Tricarboxylic acid cycle in Microbacterium aurum

Class: Carbohydrate metabolism. Proteins placed by automatic annotation (unreviewed entries).

Sub-pathway: succinyl-CoA from 2-oxoglutarate (dehydrogenase route)
Step 1 of 1: dihydrolipoyllysine-residue succinyltransferase (EC 2.3.1.61); oxoglutarate dehydrogenase (succinyl-transferring) (EC 1.2.4.2). Genes: kgd (BOH66_12610, A0A1P8UCN3)
  N(6)-[(R)-dihydrolipoyl]-L-lysyl-[protein] + succinyl-CoA = N(6)-[(R)-S(8)-succinyldihydrolipoyl]-L-lysyl-[protein] + CoA [RHEA:15213]
  N(6)-[(R)-lipoyl]-L-lysyl-[protein] + 2-oxoglutarate + H(+) = N(6)-[(R)-S(8)-succinyldihydrolipoyl]-L-lysyl-[protein] + CO2 [RHEA:12188]

Sub-pathway: succinate from succinyl-CoA (ligase route)
Step 1 of 1: succinate--CoA ligase (ADP-forming) (EC 6.2.1.5); succinate--CoA ligase (GDP-forming) (EC 6.2.1.4). Genes: sucD (BOH66_13540, A0A1P8UAL4), sucC (BOH66_13545, A0A1P8UAM6)
  succinate + ATP + CoA = succinyl-CoA + ADP + phosphate [RHEA:17661]
  GTP + succinate + CoA = succinyl-CoA + GDP + phosphate [RHEA:22120]

Sub-pathway: fumarate from succinate (eukaryal route)
Step 1 of 1: succinate dehydrogenase (EC 1.3.5.1). Genes: BOH66_13160 (A0A1P8UAE1)
  a quinone + succinate = fumarate + a quinol [RHEA:40523]

Sub-pathway: (S)-malate from fumarate
Step 1 of 1: fumarate hydratase (EC 4.2.1.2). Genes: aspA (BOH66_07140, A0A1P8UCC9)
  (S)-malate = fumarate + H2O [RHEA:12460]

Sub-pathway: oxaloacetate from (S)-malate (quinone route)
Step 1 of 1: malate dehydrogenase (quinone) (EC 1.1.5.4). Genes: mqo (BOH66_05055, A0A1P8U6E8)
  (S)-malate + a quinone = a quinol + oxaloacetate [RHEA:46012]

Sub-pathway: isocitrate from oxaloacetate
Step 1 of 2: citrate synthase (unknown stereospecificity) (EC 2.3.3.16); citrate (Si)-synthase (EC 2.3.3.1). Genes: BOH66_02005 (A0A1P8U516), BOH66_07405 (A0A1P8U7J0)
  oxaloacetate + acetyl-CoA + H2O = citrate + CoA + H(+) [RHEA:16845]
Step 2 of 2: aconitate hydratase (EC 4.2.1.3). Genes: acnA (BOH66_09825, A0A1P8U8S1)
  citrate = D-threo-isocitrate [RHEA:10336]
